A KEGG organism pathway
Organism: Francisella frigiditurris (Prokaryotes > Bacteria > other Gammaproteobacteria > Francisella)
Derived from the reference map by orthology, which does not show that the pathway is active here.

## Reactions
* L-Asparagine => L-Aspartate. L-Asparagine + H2O <=> L-Aspartate + Ammonia (R00485, EC 3.5.1.1). Catalysed by L-asparaginase: ansA (KX01_1225), KX01_641; L-asparaginase / beta-aspartyl-peptidase: KX01_1115.
* Dhurrin => (S)-4-Hydroxymandelonitrile. Dhurrin + H2O <=> (S)-4-Hydroxymandelonitrile + beta-D-Glucose (R10035, EC 3.2.1.21). Catalysed by beta-glucosidase: KX01_1241.
* Glycine <=> L-Serine. 5,10-Methylenetetrahydrofolate + Glycine + H2O <=> Tetrahydrofolate + L-Serine (R00945, EC 2.1.2.1). Catalysed by glycine hydroxymethyltransferase: KX01_1682.
* Prunasin => Mandelonitrile. Prunasin + H2O <=> Mandelonitrile + D-Glucose (R02558, EC 3.2.1.21). Catalysed by beta-glucosidase: KX01_1241.
* Amygdalin => Prunasin. Prunasin + D-Glucose <=> Amygdalin + H2O (R02985, EC 3.2.1.21). Catalysed by beta-glucosidase: KX01_1241.
* Lotaustralin => (2R)-2-Hydroxy-2-methylbutanenitrile. Lotaustralin + H2O <=> (2R)-2-Hydroxy-2-methylbutanenitrile + beta-D-Glucose (R10039, EC 3.2.1.21). Catalysed by beta-glucosidase: KX01_1241.
* Linamarin => Acetone cyanohydrin. Linamarin + H2O <=> Acetone cyanohydrin + beta-D-Glucose (R10040, EC 3.2.1.21). Catalysed by beta-glucosidase: KX01_1241.

This pathway is Cyanoamino acid metabolism - Francisella frigiditurris.
KEGG pathway frc00460
Class: Metabolism > Metabolism of other amino acids
